Protein lipoylation via endogenous pathway in Marixanthomonas ophiurae

Class: Protein modification. Proteins placed by automatic annotation (unreviewed entries).

Sub-pathway: protein N(6)-(lipoyl)lysine from octanoyl-[acyl-carrier-protein]
Step 1 of 2: lipoyl(octanoyl) transferase (EC 2.3.1.181). Genes: lipB (DZ858_01270, A0A3E1Q9D3)
  octanoyl-[ACP] + L-lysyl-[protein] = N(6)-octanoyl-L-lysyl-[protein] + holo-[ACP] + H(+) [RHEA:17665]
Step 2 of 2: lipoyl synthase (EC 2.8.1.8). Genes: lipA (DZ858_07485, A0A3E1QCL0)
  [[Fe-S] cluster scaffold protein carrying a second [4Fe-4S](2+) cluster] + N(6)-octanoyl-L-lysyl-[protein] + 2 oxidized [2Fe-2S]-[ferredoxin] + 2 S-adenosyl-L-methionine + 4 H(+) = [[Fe-S] cluster scaffold protein] + N(6)-[(R)-dihydrolipoyl]-L-lysyl-[protein] + 4 Fe(3+) + 2 hydrogen sulfide + 2 5'-deoxyadenosine + 2 L-methionine + 2 reduced [2Fe-2S]-[ferredoxin] [RHEA:16585]
